Organism: Paenibacillus solani. Proteins placed by automatic annotation (unreviewed entries).

Sub-pathway: L-valine from pyruvate
Step 1 of 4: acetolactate synthase (EC 2.2.1.6). Genes: AM231_18555 (A0A0M1NJA9), AM231_18550 (A0A0M1NJP5)
  2 pyruvate + H(+) = (2S)-2-acetolactate + CO2 [RHEA:25249]
Step 2 of 4: ketol-acid reductoisomerase (NADP(+)) (EC 1.1.1.86); ketol-acid reductoisomerase [NAD(P)(+)] (EC 1.1.1.383). Genes: ilvC (AM231_18545, A0A0M1NJH3)
  (2R)-2,3-dihydroxy-3-methylbutanoate + NADP(+) = (2S)-2-acetolactate + NADPH + H(+) [RHEA:22068]
  (2R,3R)-2,3-dihydroxy-3-methylpentanoate + NADP(+) = (S)-2-ethyl-2-hydroxy-3-oxobutanoate + NADPH + H(+) [RHEA:13493]
Step 3 of 4: dihydroxy-acid dehydratase (EC 4.2.1.9). Genes: ilvD (AM231_03375, A0A0M1P1U9)
  (2R)-2,3-dihydroxy-3-methylbutanoate = 3-methyl-2-oxobutanoate + H2O [RHEA:24809]
  (2R,3R)-2,3-dihydroxy-3-methylpentanoate = (S)-3-methyl-2-oxopentanoate + H2O [RHEA:27694]
Step 4 of 4: branched-chain-amino-acid transaminase (EC 2.6.1.42). Genes: AM231_26065 (A0A0M1N246), ilvE (AM231_03055, A0A0M1P179)
  L-isoleucine + 2-oxoglutarate = (S)-3-methyl-2-oxopentanoate + L-glutamate [RHEA:24801]
  L-valine + 2-oxoglutarate = 3-methyl-2-oxobutanoate + L-glutamate [RHEA:24813]
  L-leucine + 2-oxoglutarate = 4-methyl-2-oxopentanoate + L-glutamate [RHEA:18321]

Pathway: L-valine biosynthesis (amino-acid biosynthesis) in Paenibacillus solani.
